Organism: Arenibacter echinorum. Proteins placed by automatic annotation (unreviewed entries).

Sub-pathway: L-glutamate 5-semialdehyde from L-glutamate
Step 1 of 2: glutamate 5-kinase (EC 2.7.2.11). Genes: proB (LV92_02321, A0A327R6S3), proB (LV92_00795, A0A327RCQ1)
  L-glutamate + ATP = L-glutamyl 5-phosphate + ADP [RHEA:14877]
Step 2 of 2: glutamate-5-semialdehyde dehydrogenase (EC 1.2.1.41). Genes: proA (LV92_02320, A0A327R736), proA (LV92_00796, A0A327RE19)
  L-glutamate 5-semialdehyde + phosphate + NADP(+) = L-glutamyl 5-phosphate + NADPH + H(+) [RHEA:19541]

Sub-pathway: L-proline from L-glutamate 5-semialdehyde
Step 1 of 1: pyrroline-5-carboxylate reductase (EC 1.5.1.2). Genes: proC (LV92_02322, A0A327R582), proC (LV92_00798, A0A327RC43)
  L-proline + NAD(+) = (S)-1-pyrroline-5-carboxylate + NADH + 2 H(+) [RHEA:14105]
  L-proline + NADP(+) = (S)-1-pyrroline-5-carboxylate + NADPH + 2 H(+) [RHEA:14109]

Not placed at a step:
Other members. Genes: LV92_03913 (A0A327QVZ3)

Pathway: L-proline biosynthesis (amino-acid biosynthesis) in Arenibacter echinorum.
